Nicotinate and nicotinamide metabolism - Mycoplasmopsis meleagridis
KEGG pathway mmel00760
Organism: Mycoplasmopsis meleagridis (Prokaryotes > Bacteria > Mycoplasmatota > Mycoplasmopsis)
The steps and any description are KEGG's general ones. This genome's genes are matched to them by orthology.
Only part of this genome's gene assignments is listed here.
Class: Metabolism > Metabolism of cofactors and vitamins

## Reactions
* Nicotinate D-ribonucleotide <=> Deamino-NAD+. ATP + Nicotinate D-ribonucleotide <=> Diphosphate + Deamino-NAD+ (R03005, EC 2.7.7.18). Catalysed by nicotinate-nucleotide adenylyltransferase: nadD (NCTC10153_00220).
* Nicotinate D-ribonucleotide <=> Nicotinate. Nicotinate D-ribonucleotide + Diphosphate + ADP + Orthophosphate <=> Nicotinate + 5-Phospho-alpha-D-ribose 1-diphosphate + ATP + H2O + H+ (R01724, EC 6.3.4.21). Catalysed by nicotinate phosphoribosyltransferase: pncB (NCTC10153_00300).
* Nicotinate D-ribonucleoside <=> Nicotinate. Nicotinate D-ribonucleoside + Orthophosphate <=> Nicotinate + alpha-D-Ribose 1-phosphate + H+ (R02295, EC 2.4.2.1). Catalysed by purine-nucleoside phosphorylase: deoD (NCTC10153_00376), MCYN0344 (NCTC10153_00377).
* Nicotinamide D-ribonucleotide <=> NAD+. ATP + Nicotinamide D-ribonucleotide <=> Diphosphate + NAD+ (R00137, EC 2.7.7.18). Catalysed by nicotinate-nucleotide adenylyltransferase: nadD.
* Nicotinamide-beta-riboside <=> Nicotinamide. Nicotinamide-beta-riboside + Orthophosphate <=> Nicotinamide + alpha-D-Ribose 1-phosphate (R02294, EC 2.4.2.1). Catalysed by purine-nucleoside phosphorylase: deoD, MCYN0344.
